L-arginine degradation via AST pathway in Phytopseudomonas daroniae

Class: Amino-acid degradation. Proteins placed by automatic annotation (unreviewed entries).

Sub-pathway: L-glutamate and succinate from L-arginine
Step 2 of 5: N-succinylarginine dihydrolase (EC 3.5.3.23). Genes: astB (DNK06_03000, A0A4Q9QRE4)
  N(2)-succinyl-L-arginine + 2 H2O + 2 H(+) = N(2)-succinyl-L-ornithine + 2 NH4(+) + CO2 [RHEA:19533]
Step 4 of 5: succinylglutamate-semialdehyde dehydrogenase (EC 1.2.1.71). Genes: astD (DNK06_03005, A0A4Q9QS92)
  N-succinyl-L-glutamate 5-semialdehyde + NAD(+) + H2O = N-succinyl-L-glutamate + NADH + 2 H(+) [RHEA:10812]
Step 5 of 5: succinylglutamate desuccinylase (EC 3.5.1.96). Genes: astE (DNK06_02990, A0A4Q9QR57)
  N-succinyl-L-glutamate + H2O = L-glutamate + succinate [RHEA:15169]
